Galactose metabolism in Nonomuraea mesophila

Class: Carbohydrate metabolism. Proteins placed by automatic annotation (unreviewed entries).

Member: galactokinase (EC 2.7.1.6). Genes: galK (E1295_03760, A0A4R5FX76)
  alpha-D-galactose + ATP = alpha-D-galactose 1-phosphate + ADP + H(+) [RHEA:13553]
Member: UDP-glucose--hexose-1-phosphate uridylyltransferase (EC 2.7.7.12). Genes: galT (E1295_19615, A0A4R5FH33)
  alpha-D-galactose 1-phosphate + UDP-alpha-D-glucose = alpha-D-glucose 1-phosphate + UDP-alpha-D-galactose [RHEA:13989]
Member: UDP-glucose 4-epimerase (EC 5.1.3.2). Genes: galE (E1295_01135, A0A4R5FX80)
  UDP-alpha-D-glucose = UDP-alpha-D-galactose [RHEA:22168]
